# Pathogenic Escherichia coli infection - Pragia fontium
KEGG pathway pfq05130
Organism: Pragia fontium (Prokaryotes > Bacteria > Enterobacteria > Pragia)
The steps and any description are KEGG's general ones. This genome's genes are matched to them by orthology.
Class: Human Diseases > Infectious disease: bacterial

## Genes
  QQ39_11260: glyceraldehyde-3-phosphate dehydrogenase [K00134; EC 1.2.1.12]
